oculocerebrorenal syndrome
Mus musculus, Rat Genome Database disease ontology annotations

A syndrome that has material basis in mutation in the OCRL gene on chromosome Xq26 and that is characterized by hydrophthalmia, cataract, mental retardation, vitamin D-resistant rickets, amino aciduria, and reduced ammonia production by the kidney.

Identifier: DOID:1056
Synonyms: cerebro oculo renal syndrome; cerebrooculorenal syndrome; Lowe Bickel syndrome; Lowe disease; Lowe oculocerebrorenal syndrome; Lowe syndrome
Parent terms: is a X-linked recessive disease; is a syndrome; is a renal tubular transport disease; is a Metabolic Brain Diseases, Inborn; is a Amino Acid Transport Disorders, Inborn; is a Multiple Abnormalities
Child terms with annotated genes: renal hypomagnesemia 5 with ocular involvement (2)
Evidence codes: ISO sequence orthology

Genes annotated directly (1):
- Ocrl (OCRL, inositol polyphosphate-5-phosphatase): ISO from OMIM; ISO from ClinVar PMID:10364518; ISO from CTD PMID:9430698

Further genes annotated to more specific terms (2):
- Cldn16 (claudin 16)
- Cldn19 (claudin 19)
